One subsystem of EMBL GEMs Chryseobacterium bovis DSM 19482, a genome-scale metabolic model of Chryseobacterium bovis DSM 19482: 6 reactions and 6 genes.
The model file names no subsystems; reactions are grouped by the subsystem or pathway that their identifiers have in BiGG, VMH, KEGG or MetaCyc, so a group may be only a fragment of its pathway.

- ATP + Deamino-NAD+ + L-Glutamine + H2O => AMP + L-Glutamate + H+ + NAD+ + Diphosphate in the cytosol. Nicotinate-mononucleotide adenylyltransferase (EC 6.3.5.1), encoded by WP_076782507.1.
- H2O + NMN => Phosphate + N Ribosylnicotinamide C11H15N2O5 in the cytosol. Nicotinamide ribonucleotide phosphohydrolase (EC 3.1.3.5), encoded by WP_076783135.1 or WP_076783406.1 or WP_076783422.1.
- Phosphate + N Ribosylnicotinamide C11H15N2O5 <=> H+ + Nicotinamide + Alpha-D-Ribose 1-phosphate in the cytosol. Purine nucleoside phosphorylase (EC 2.4.2.1), encoded by WP_076782280.1 or WP_076783392.1.
- H+ + Nicotinate + Alpha-D-Ribose 1-phosphate => Phosphate + Nicotinate D-ribonucleoside in the cytosol. Nucleotide phosphatase (EC 2.4.2.1), encoded by WP_076783392.1.
- ATP + Nicotinate D-ribonucleoside => ADP + H+ + Nicotinate D-ribonucleotide in the cytosol. Nicotinate D-ribonucleotide synthase (ATP) (EC 2.7.1.173), encoded by WP_076783406.1 or WP_076783422.1.
- H2O + Nicotinate D-ribonucleotide => Phosphate + Nicotinate D-ribonucleoside in the cytosol. 5'-nucleotidase (EC 3.1.3.5), encoded by WP_076783135.1 or WP_076783422.1.

Subsystem: NAD Metabolism